MapMan bin: Phytohormone action > ethylene > perception and signal transduction > receptor regulatory factor (RTE/RTH)
Species: Punica granatum
Database: MapMan bin assignment (PLAZA 5.0)
Identifier: 11.5.2.2
Parent bin: Phytohormone action > ethylene > perception and signal transduction

Genes assigned to this bin (2):
- PGR031G3099
- PGR119G0366
